7,8-dihydroneopterin triphosphate biosynthesis in Hymenobacter wooponensis

Class: Cofactor biosynthesis. Proteins placed by automatic annotation (unreviewed entries).

Sub-pathway: 7,8-dihydroneopterin triphosphate from GTP
Step 1 of 1: GTP cyclohydrolase I (EC 3.5.4.16). Genes: folE (EU557_18815, A0A4Z0MHJ0)
  GTP + H2O = 7,8-dihydroneopterin 3'-triphosphate + formate + H(+) [RHEA:17473]
